(R)-pantothenate biosynthesis in Cupriavidus basilensis

Class: Cofactor biosynthesis. Proteins placed by automatic annotation (unreviewed entries).

Sub-pathway: (R)-pantoate from 3-methyl-2-oxobutanoate
Step 1 of 2: 3-methyl-2-oxobutanoate hydroxymethyltransferase (EC 2.1.2.11). Genes: panB (RR42_m3511, A0A0C4Y633)
  (6R)-5,10-methylene-5,6,7,8-tetrahydrofolate + 3-methyl-2-oxobutanoate + H2O = 2-dehydropantoate + (6S)-5,6,7,8-tetrahydrofolate [RHEA:11824]
Step 2 of 2: 2-dehydropantoate 2-reductase (EC 1.1.1.169). Genes: RR42_m4156 (A0A0C4YHY1), RR42_s1321 (A0A0C4YLK7), RR42_s2546 (A0A0C4YM76), RR42_s2213 (A0A0C4YMK0)
  (R)-pantoate + NADP(+) = 2-dehydropantoate + NADPH + H(+) [RHEA:16233]

Sub-pathway: (R)-pantothenate from (R)-pantoate and beta-alanine
Step 1 of 1: pantoate--beta-alanine ligase (AMP-forming) (EC 6.3.2.1). Genes: panC (RR42_m3271, A0A0C4YFC6)
  (R)-pantoate + beta-alanine + ATP = (R)-pantothenate + AMP + diphosphate + H(+) [RHEA:10912]
